AGORA2 Serratia rubidaea NCTC10848: Biotin metabolism
Organism: Serratia rubidaea NCTC10848
7 reactions and 9 genes.

reaction | equation | compartment | EC | gene rule | PMID
8-amino-7-oxononanoate synthase | L-alanine + H+ + Pimeloyl-CoA <-> 8-Amino-7-oxononanoate + CO2 + CoA | cytosol | 2.3.1.47 | DQN11_RS17090 | -
adenosylmethionine-8-amino-7-oxononanoate transaminase | 8-Amino-7-oxononanoate + S-Adenosyl-L-methionine <-> S-Adenosyl-4-methylthio-2-oxobutanoate + 7,8-Diaminononanoate | cytosol | 2.6.1.62 | DQN11_RS17100 | -
dethiobiotin synthase | ATP + CO2 + 7,8-Diaminononanoate -> ADP + Dethiobiotin + 3 H+ + phosphate | cytosol | 6.3.3.3 | DQN11_RS11170 or DQN11_RS17080 | -
Biotin synthase | S-Adenosyl-L-methionine + Dethiobiotin + Sulfur -> Biotin + 5-Deoxyadenosine + H+ + L-methionine | cytosol | 2.8.1.6 | DQN11_RS17095 | -
Biotin sulfoxide reductase | d-biotin d-sulfoxide + H+ + NADH -> Biotin + H2O + NAD+ | cytosol | 1.-.-.- | DQN11_RS04800 | -
Biotin sulfoxide reductase | d-biotin d-sulfoxide + H+ + NADPH -> Biotin + H2O + NADP+ | cytosol | 1.-.-.- | DQN11_RS04800 | -
biotin-carboxyl-carrier-protein:carbon-dioxide ligase (ADP-forming) | Holocarboxylase (biotin covalent bound to Lys residue of apoC) + ATP + Bicarbonate -> ADP + Carboxybiotin-carboxyl-carrier protein + H+ + phosphate | cytosol | - | unknown gene and DQN11_RS01835 and DQN11_RS01245 and DQN11_RS01840 | -